AGORA2 Ochrobactrum anthropi CTS 325: Beta-alanine metabolism
Organism: Ochrobactrum anthropi CTS 325
10 reactions and 38 genes.
Reactions are grouped by the subsystem they have in other AGORA2 strains.

- Alanopine + H2O + NAD+ ⇌ L-alanine + H+ + NADH + Pyruvate in the cytoplasm. 2,2-iminodipropanoate:NAD+ oxidoreductase (L-alanine-forming), encoded by metF [WP_010659708.1].
- beta-alanine + Pyruvate ⇌ L-alanine + 3-oxopropanoate in the cytoplasm. B-alanine-pyruvate aminotransferase (EC 2.6.1.18), encoded by Q7K_RS0110640 or Q7K_RS0102885 or IR196_RS18875 [WP_010659496.1].
- beta-Alanopine + H2O + NAD+ ⇌ beta-alanine + H+ + NADH + Pyruvate in the cytoplasm. N-(D-1-carboxyethyl)-beta-alanine:NAD+ oxidoreductase(beta-alanine-forming), encoded by IR196_RS19385 [WP_010659393.1] or Q7K_RS0111960 or IR196_RS19125 [WP_010659444.1] or IR196_RS03870 [WP_010658931.1] or Q7K_RS0110020 or Q7K_RS0115685.
- Anserine + H2O ⇌ 3-Methylhistidine + beta-alanine in the cytoplasm. beta-Alanyl-N(pai)-methyl-L-histidine hydrolase, encoded by IR196_RS18235 [WP_010659622.1].
- H2O + N-Acetyl-beta-alanine ⇌ Acetate + beta-alanine in the cytoplasm. N-Acetyl-beta-alanine amidohydrolase, encoded by Q7K_RS0110710 or nagA [WP_010659525.1].
- 3-hydroxypropanoyl-CoA(4-) + H2O → 3-hydroxypropionate + CoA + H+ in the cytoplasm. 3-Hydroxyisobutyryl-Coenzyme A Hydrolase (EC 3.1.2.4), encoded by IR196_RS13565 [WP_010661084.1].
- 4-Aminobutanal + H2O + NAD+ → 4-Aminobutanoate + 2 H+ + NADH in the cytoplasm. Aminobutyraldehyde Dehydrogenase (EC 1.2.1.-, 1.2.1.19, 1.2.1.3), encoded by adh [WP_010658042.1] or Q7K_RS0103175 or WP_010660409.1 or IR196_RS04555 [WP_010659067.1] or IR196_RS04060 [WP_010658968.1] or Q7K_RS0110010 or IR196_RS10730 [WP_010658048.1] or Q7K_RS0115455 or Q7K_RS0102945 or WP_010659391.1 or Q7K_RS0109865 or IR196_RS18795 [WP_010659512.1] or IR196_RS19535 [WP_010659364.1] or amaB [WP_010659528.1] or WP_010660793.1 or Q7K_RS0117435 or Q7K_RS0108285 or Q7K_RS0115920 or IR196_RS01635 [WP_010658488.1] or Q7K_RS0105335.
- 4-Aminobutanal + H2O + NADP+ ⇌ 4-Aminobutanoate + 2 H+ + NADPH in the cytoplasm. 4-Aminobutyraldehyde:nad[c]+ oxidoreductase (EC 1.2.1.3), encoded by adh [WP_010658042.1] or Q7K_RS0103175 or WP_010660409.1 or IR196_RS04555 [WP_010659067.1] or IR196_RS04060 [WP_010658968.1] or Q7K_RS0110010 or IR196_RS10730 [WP_010658048.1] or Q7K_RS0115455 or Q7K_RS0102945 or WP_010659391.1 or Q7K_RS0109865 or IR196_RS18795 [WP_010659512.1] or IR196_RS19535 [WP_010659364.1] or amaB [WP_010659528.1] or WP_010660793.1 or Q7K_RS0117435 or Q7K_RS0108285.
- beta-Alanyl-CoA ⇌ H+ + Ammonium + acryloyl-CoA(4-) in the cytoplasm. beta-Alanyl-CoA cmmonia-lyase, encoded by Q7K_RS0100235 or Q7K_RS0119250 or WP_010661135.1 or argH [WP_010657529.1].
- beta-Aminopropion aldehyde + H2O + NAD+ → beta-alanine + 2 H+ + NADH in the cytoplasm. Beta-Aminopropion Aldehyde:NAD+ Oxidoreductase, encoded by Q7K_RS0109865 or IR196_RS18795 [WP_010659512.1] or WP_010660793.1 or amaB [WP_010659528.1] or IR196_RS19535 [WP_010659364.1] or Q7K_RS0117435 or Q7K_RS0108285 or Q7K_RS0103175 or WP_010660409.1 or adh [WP_010658042.1] or Q7K_RS0110010 or IR196_RS04555 [WP_010659067.1] or IR196_RS04060 [WP_010658968.1] or IR196_RS10730 [WP_010658048.1] or Q7K_RS0102945 or WP_010659391.1 or Q7K_RS0115455.